Prep
Organism: Mus musculus (translated from human by orthology)
Modification: phosphorylation
Evidence: text mining, prediction, high-throughput screens or automatic expansion of pathway diagrams; not curated as such by hand; the effect may be indirect
Protein name: Prolyl endopeptidase

Proteins and sites reported downstream:
1. Bub3: Tyr207 [Sparser; PMID 24316223]